DNA replication - Pseudoalteromonas espejiana
KEGG pathway pea03030
Organism: Pseudoalteromonas espejiana (Prokaryotes > Bacteria > other Gammaproteobacteria > Pseudoalteromonas)
Derived from the reference map by orthology, which does not show that the pathway is active here.
Class: Genetic Information Processing > Replication and repair

Genes
- dnaQ (PESP_a1412): DNA polymerase III subunit epsilon [K02342; EC 2.7.7.7]
- dnaQ (PESP_a1850): DNA polymerase III subunit epsilon [K02342; EC 2.7.7.7]
- dnaQ (PESP_a3135): DNA polymerase III subunit epsilon [K02342; EC 2.7.7.7]
- dnaE (PESP_a2629): DNA polymerase III subunit alpha [K02337; EC 2.7.7.7]
- dnaX (PESP_a2415): DNA polymerase III subunit gamma/tau [K02343; EC 2.7.7.7]
- holB (PESP_a1591): DNA polymerase III subunit delta' [K02341; EC 2.7.7.7]
- holA (PESP_a1337): DNA polymerase III subunit delta [K02340; EC 2.7.7.7]
- holC (PESP_a0794): DNA polymerase III subunit chi [K02339; EC 2.7.7.7]
- dnaN (PESP_a0002): DNA polymerase III subunit beta [K02338; EC 2.7.7.7]
- dnaB (PESP_a0781): replicative DNA helicase [K02314; EC 5.6.2.3]
- dnaG (PESP_a3446): DNA primase [K02316; EC 2.7.7.101]
- ssb (PESP_a0387): single-strand DNA-binding protein [K03111]
- rnhA (PESP_a1411): ribonuclease HI [K03469; EC 3.1.26.4]
- rnhB (PESP_a2630): ribonuclease HII [K03470; EC 3.1.26.4]
- polA (PESP_a0323): DNA polymerase I [K02335; EC 2.7.7.7]
- ligA (PESP_a2562): DNA ligase (NAD+) [K01972; EC 6.5.1.2]
